Organism: Moraxella macacae 0408225. Proteins placed by automatic annotation (unreviewed entries).

Sub-pathway: betaine from betaine aldehyde
Step 1 of 1: betaine-aldehyde dehydrogenase (EC 1.2.1.8); choline dehydrogenase (EC 1.1.99.1). Genes: betA (MOMA_04130, L2F966)
  betaine aldehyde + NAD(+) + H2O = glycine betaine + NADH + 2 H(+) [RHEA:15305]
  choline + A = betaine aldehyde + AH2 [RHEA:17433]

Pathway: betaine biosynthesis via choline pathway (amine and polyamine biosynthesis) in Moraxella macacae 0408225.
